A KEGG organism pathway
Organism: Methyloradius palustris (Prokaryotes > Bacteria > Betaproteobacteria > Methyloradius)
Derived from the reference map by orthology, which does not show that the pathway is active here.
Only part of this genome's gene assignments is listed here.

[Genes]
* ZMTM_18750: hypothetical protein [K03685; EC 3.1.26.3]
* ZMTM_05350: serine/threonine protein kinase [K07178; EC 2.7.11.1]
* orn (ZMTM_12330): oligoribonuclease [K13288; EC 3.1.-.-]

The pathway described above: Ribosome biogenesis in eukaryotes - Methyloradius palustris
KEGG pathway mpau03008
Class: Genetic Information Processing > Translation
